L-tryptophan biosynthesis in Parageobacillus thermantarcticus

Class: Amino-acid biosynthesis. Proteins placed by automatic annotation (unreviewed entries).

Sub-pathway: L-tryptophan from chorismate
Step 1 of 5: anthranilate synthase (EC 4.1.3.27). Genes: trpE (SAMN05192569_101162, A0A1I0T3H7), trpE (SAMN05192569_102110, A0A1I0TC92)
  chorismate + L-glutamine = anthranilate + pyruvate + L-glutamate + H(+) [RHEA:21732]
Step 2 of 5: anthranilate phosphoribosyltransferase (EC 2.4.2.18). Genes: trpD (SAMN05192569_101161, A0A1I0T3Q6)
  N-(5-phospho-beta-D-ribosyl)anthranilate + diphosphate = 5-phospho-alpha-D-ribose 1-diphosphate + anthranilate [RHEA:11768]
Step 3 of 5: phosphoribosylanthranilate isomerase (EC 5.3.1.24). Genes: trpF (SAMN05192569_101159, A0A1I0T369)
  N-(5-phospho-beta-D-ribosyl)anthranilate = 1-(2-carboxyphenylamino)-1-deoxy-D-ribulose 5-phosphate [RHEA:21540]
Step 4 of 5: indole-3-glycerol-phosphate synthase (EC 4.1.1.48). Genes: trpC (SAMN05192569_101160, A0A1I0T3A1)
  1-(2-carboxyphenylamino)-1-deoxy-D-ribulose 5-phosphate + H(+) = (1S,2R)-1-C-(indol-3-yl)glycerol 3-phosphate + CO2 + H2O [RHEA:23476]
Step 5 of 5: tryptophan synthase (EC 4.2.1.20). Genes: trpB (SAMN05192569_101158, A0A1I0T387), trpA (SAMN05192569_101157, A0A1I0T390)
  (1S,2R)-1-C-(indol-3-yl)glycerol 3-phosphate + L-serine = D-glyceraldehyde 3-phosphate + L-tryptophan + H2O [RHEA:10532]
